EMBL GEMs Corynebacterium massiliense DSM 45435: Threonine and Lysine Metabolism
Organism: Corynebacterium massiliense DSM 45435
13 reactions and 16 genes.
The model file names no subsystems; reactions are grouped by the subsystem or pathway that their identifiers have in BiGG, VMH, KEGG or MetaCyc, so a group may be only a fragment of its pathway.

reaction | equation | compartment | EC | gene rule | PMID
ASPK: Aspartate kinase | L-Aspartate + ATP <-> 4-Phospho-L-aspartate + ADP | cytosol | 2.7.2.4 | WP_027018830.1 | -
ASAD: Aspartate-semialdehyde dehydrogenase | L-Aspartate 4-semialdehyde + NADP+ + Phosphate <-> 4-Phospho-L-aspartate + H+ + NADPH | cytosol | 1.2.1.11 | WP_022863778.1 | -
ATHRDHr: L-allo-threonine dehydrogenase | L-Allo-threonine + NADP+ <-> L-2-Amino-3-oxobutanoate + H+ + NADPH | cytosol | 1.1.1.381 | WP_022863176.1 or WP_022863729.1 | -
HSDy: Homoserine dehydrogenase (NADPH) | L-Homoserine + NADP+ <-> L-Aspartate 4-semialdehyde + H+ + NADPH | cytosol | 1.1.1.3 | WP_022862486.1 | -
DHDPS: Dihydrodipicolinate synthase | L-Aspartate 4-semialdehyde + Pyruvate -> 2,3-Dihydrodipicolinate + H+ + 2 H2O | cytosol | - | WP_027018483.1 | -
DHDPRy: Dihydrodipicolinate reductase (NADPH) | 2,3-Dihydrodipicolinate + H+ + NADPH -> NADP+ + 2,3,4,5-Tetrahydrodipicolinate | cytosol | 1.3.1.26 | WP_022862189.1 | -
THDPS: Tetrahydrodipicolinate succinylase | H2O + Succinyl-CoA + 2,3,4,5-Tetrahydrodipicolinate -> CoA + N-Succinyl-2-L-amino-6-oxoheptanedioate | cytosol | 2.3.1.117 | WP_022862541.1 | -
SDPTA: Succinyldiaminopimelate transaminase | 2-Oxoglutarate + N-Succinyl-LL-2,6-diaminoheptanedioate <-> L-Glutamate + N-Succinyl-2-L-amino-6-oxoheptanedioate | cytosol | 2.6.1.17 | WP_022862546.1 | -
HSK: Homoserine kinase | ATP + L-Homoserine -> ADP + H+ + O-Phospho-L-homoserine | cytosol | 2.7.1.39 | WP_022862485.1 | -
THRS: Threonine synthase | H2O + O-Phospho-L-homoserine -> Phosphate + L-Threonine | cytosol | 4.2.3.1 | WP_022862366.1 | -
SDPDS: Succinyl-diaminopimelate desuccinylase | H2O + N-Succinyl-LL-2,6-diaminoheptanedioate -> LL-2,6-Diaminoheptanedioate + Succinate | cytosol | 3.5.1.18 | WP_022863163.1 or WP_084684364.1 | -
DAPE: Diaminopimelate epimerase | LL-2,6-Diaminoheptanedioate <-> Meso-2,6-Diaminoheptanedioate | cytosol | 5.1.1.7 | WP_022862165.1 | -
DAPDC: Diaminopimelate decarboxylase | Meso-2,6-Diaminoheptanedioate + H+ -> CO2 + L-Lysine | cytosol | 4.1.1.20 | WP_022862487.1 or WP_022863147.1 | -